Chromatin organisation > DNA methylation > RNA-directed DNA methylation (RdDM) pathway > RNA polymerase-IV/V auxiliary factor (RDM4)
Avicennia marina, MapMan bin assignment (PLAZA 5.0)

Identifier: 12.5.1.6
Parent bin: Chromatin organisation > DNA methylation > RNA-directed DNA methylation (RdDM) pathway

Genes assigned to this bin (1):
- MSTRG.17899
